Exchange and demand reactions in unclassified Clostridiales Family XIII. Incertae Sedis (metagenomic species pangenome msp_0776)
Subsystem of Gut microbiome atlas model msp_0776, a genome-scale metabolic model of unclassified Clostridiales Family XIII. Incertae Sedis (metagenomic species pangenome msp_0776). It holds 123 reactions.

Boundary reactions, boundary, both ways: Cl-; Cu2+; Mg; Ca2+; H2O; H2; Fe2+; fe3; L-Alanine; L-Arginine; L-Asparagine; L-Aspartate; L-Cysteine; L-Glutamate; L-Glutamine; L-Histidine; L-Isoleucine; L-Leucine; L-Lysine; L-Methionine; L-Phenylalanine; L-Threonine; L-Tryptophan; L-Tyrosine; L-Valine; Glycine; L-Proline; Mn2+; Co2+; Folate; H+; Zn2+; L-Serine.

Boundary reactions, boundary, enters the system: Sulfate; Phosphate; D-Glucose; Adenosine; AMP; Deoxyadenosine; Deoxycytidine; D-Ribose; Heme; HYXN; Inosine; Niacin; Pyridoxal; Riboflavin; Thymidine; Uracil; Uridine; PAN; D-Fructose; D-Mannose; beta D-Galactose; Starch.

Boundary reactions, boundary, closed by default: NH3; Nitrite; O2; BIOT; Cytidine; Cytosine; D-Alanine; Deoxyguanosine; Deoxyinosine; Deoxyuridine; D-Serine; Glycerol; GSH; Guanine; Homocysteine; L-Inositol; Ornithine; PPi; XAN; (R)-3-Hydroxybutanoate; 5'-Deoxyadenosine; Calomide; Citrate; Cys-Gly; Glycolaldehyde; Methanol; N-Acetyl-D-glucosamine; PM; Putrescine; Sorbitol; Spermidine; Taurine; Thiamin; Adenine; Nicotinamide; D-Glutamate; Nitrate; Siroheme; Selenate; Menaquinone 7; 2-Demethylmenaquinone 8; Menaquinone 8; Ubiquinone-8; Nicotinamide ribonucleotide; 1,2-Diacyl-sn-glycerol dioctadecanoyl; Oxalate; Amylose; H2O2; NO; Sulfite.

Boundary reactions, boundary, leaves the system: Biomass; Butyrate; D-Lactate; Ethanol; Formate; L-Lactate; Propionate; CO2; Acetate; Succinate; H2S; Acetaldehyde; Choline; Acetoacetate; Formaldehyde; Fumarate; indol; Isovaleric acid.